Organism: Reichenbachiella agariperforans. Proteins placed by automatic annotation (unreviewed entries).

Sub-pathway: UDP from UMP (UMPK route)
Step 1 of 1: UMP kinase (EC 2.7.4.22). Genes: pyrH (SAMN04488028_104196, A0A1M6RJ66)
  UMP + ATP = UDP + ADP [RHEA:24400]

Sub-pathway: CTP from UDP
Step 2 of 2: CTP synthase (glutamine hydrolyzing) (EC 6.3.4.2). Genes: pyrG (SAMN04488028_101402, A0A1M6K0V3)
  UTP + L-glutamine + ATP + H2O = CTP + L-glutamate + ADP + phosphate + 2 H(+) [RHEA:26426]
  L-glutamine + H2O = L-glutamate + NH4(+) [RHEA:15889]
  UTP + NH4(+) + ATP = CTP + ADP + phosphate + 2 H(+) [RHEA:16597]

Pathway: CTP biosynthesis via de novo pathway (pyrimidine metabolism) in Reichenbachiella agariperforans.
